Organism: Rossellomorea aquimaris. Proteins placed by automatic annotation (unreviewed entries).

Sub-pathway: (S)-lactate from pyruvate
Step 1 of 1: L-lactate dehydrogenase (EC 1.1.1.27). Genes: ldh (BHE18_21585, A0A1J6WTK0)
  (S)-lactate + NAD(+) = pyruvate + NADH + H(+) [RHEA:23444]

Pathway: pyruvate fermentation to lactate (fermentation) in Rossellomorea aquimaris.
